Medtr1g017140 targets
Medicago truncatula, PlantRegMap

Method: promoter motif matches that lie in conserved elements or pass the FunTFBS conservation filter

Targets with a functional binding site (FunTFBS) (96):
Medtr8g059770 Medtr4g078660 Medtr2g034600 Medtr3g097120 Medtr6g046480 Medtr3g070170 Medtr6g015980 Medtr4g028060 Medtr6g007975 Medtr0165s0060 Medtr7g097290 Medtr2g438020 Medtr4g090620 Medtr6g005260 Medtr6g066010 Medtr1g106815 Medtr5g075250 Medtr5g005220 Medtr5g081880 Medtr7g062380 Medtr2g019360 Medtr5g081790 Medtr8g030590 Medtr8g059150 Medtr2g435470
Medtr3g070033 Medtr4g122780 Medtr6g027700 Medtr7g035075 Medtr4g037500 Medtr4g109150 Medtr4g117990 Medtr3g108830 Medtr1g031140 Medtr3g088590 Medtr5g053935 Medtr7g022670 Medtr6g043890 Medtr5g460740 Medtr7g088200 Medtr3g106840 Medtr5g088630 Medtr2g009520 Medtr3g070980 Medtr7g060340 Medtr5g038970 Medtr1g085350 Medtr4g048070 Medtr8g461280 Medtr7g056830
Medtr3g087870 Medtr2g063620 Medtr1g056890 Medtr5g012460 Medtr7g116420 Medtr7g114060 Medtr3g070210 Medtr0224s0030 Medtr7g027663 Medtr7g071790 Medtr4g094692 Medtr3g112170 Medtr3g079925 Medtr2g450830 Medtr7g056750 Medtr4g085590 Medtr1g054750 Medtr5g010420 Medtr4g009055 Medtr5g013650 Medtr6g045433 Medtr4g023550 Medtr3g463910 Medtr7g063500 Medtr3g045840
Medtr3g106240 Medtr8g071130 Medtr3g108820 Medtr4g130650 Medtr0165s0050 Medtr4g013235 Medtr2g102247 Medtr3g085720 Medtr5g013783 Medtr2g039680 Medtr1g060240 Medtr7g087570 Medtr2g069350 Medtr7g023290 Medtr4g127220 Medtr5g013660 Medtr4g065790 Medtr8g099910 Medtr8g099085 Medtr5g053930 Medtr6g091930

Targets with a motif in a conserved element (327):
Medtr0007s0220 Medtr0009s0230 Medtr0021s0190 Medtr0024s0110 Medtr0024s0130 Medtr0055s0080 Medtr0082s0090 Medtr0082s0100 Medtr0258s0040 Medtr0374s0010 Medtr1g033960 Medtr1g039480 Medtr1g044520 Medtr1g045050 Medtr1g053960 Medtr1g054835 Medtr1g063230 Medtr1g063240 Medtr1g064090 Medtr1g069790 Medtr1g070940 Medtr1g070960 Medtr1g072260 Medtr1g075490 Medtr1g077160
Medtr1g077780 Medtr1g078090 Medtr1g079810 Medtr1g080360 Medtr1g081330 Medtr1g082430 Medtr1g083995 Medtr1g084230 Medtr1g088965 Medtr1g090110 Medtr1g094095 Medtr1g099540 Medtr1g100683 Medtr1g101540 Medtr1g101910 Medtr1g103070 Medtr1g103550 Medtr1g107560 Medtr1g111180 Medtr1g111240 Medtr1g112830 Medtr1g114270 Medtr1g114530 Medtr1g492710 Medtr2g009270
Medtr2g009430 Medtr2g013370 Medtr2g014430 Medtr2g015000 Medtr2g021790 Medtr2g033835 Medtr2g034720 Medtr2g035850 Medtr2g037820 Medtr2g042580 Medtr2g044600 Medtr2g048375 Medtr2g055840 Medtr2g061370 Medtr2g062280 Medtr2g069345 Medtr2g069440 Medtr2g070380 Medtr2g076960 Medtr2g082550 Medtr2g085045 Medtr2g088140 Medtr2g090375 Medtr2g090605 Medtr2g094300
Medtr2g095310 Medtr2g097730 Medtr2g098870 Medtr2g100530 Medtr2g102227 Medtr2g103380 Medtr2g103540 Medtr2g105390 Medtr2g436880 Medtr2g438170 Medtr2g461940 Medtr3g013460 Medtr3g022920 Medtr3g035815 Medtr3g050903 Medtr3g051110 Medtr3g051170 Medtr3g061360 Medtr3g062540 Medtr3g065130 Medtr3g070340 Medtr3g073240 Medtr3g073860 Medtr3g080160 Medtr3g080240
Medtr3g084930 Medtr3g088485 Medtr3g088625 Medtr3g090090 Medtr3g092780 Medtr3g098560 Medtr3g101890 Medtr3g104280 Medtr3g104700 Medtr3g106900 Medtr3g107880 Medtr3g110050 Medtr3g110395 Medtr3g113070 Medtr3g113110 Medtr3g116130 Medtr3g117490 Medtr3g118310 Medtr3g118530 Medtr3g448460 Medtr3g448620 Medtr3g462150 Medtr3g462740 Medtr4g005750 Medtr4g005880
Medtr4g008330 Medtr4g008590 Medtr4g011340 Medtr4g015110 Medtr4g019780 Medtr4g020070 Medtr4g021270 Medtr4g023730 Medtr4g024370 Medtr4g031040 Medtr4g051668 Medtr4g057340 Medtr4g057830 Medtr4g064025 Medtr4g070305 Medtr4g070310 Medtr4g070470 Medtr4g082560 Medtr4g083380 Medtr4g088885 Medtr4g090545 Medtr4g094375 Medtr4g097480 Medtr4g097600 Medtr4g101640
Medtr4g101650 Medtr4g101660 Medtr4g105450 Medtr4g106660 Medtr4g107470 Medtr4g112440 Medtr4g112570 Medtr4g112580 Medtr4g113340 Medtr4g115860 Medtr4g117030 Medtr4g120460 Medtr4g122240 Medtr4g122635 Medtr4g123700 Medtr4g124340 Medtr4g127000 Medtr4g127040 Medtr4g127560 Medtr4g128020 Medtr4g132770 Medtr4g415080 Medtr5g009810 Medtr5g011520 Medtr5g011640
Medtr5g012080 Medtr5g012790 Medtr5g014890 Medtr5g020580 Medtr5g021930 Medtr5g023610 Medtr5g030750 Medtr5g032060 Medtr5g032230 Medtr5g043850 Medtr5g044710 Medtr5g046750 Medtr5g053900 Medtr5g055200 Medtr5g061740 Medtr5g064117 Medtr5g064290 Medtr5g064500 Medtr5g071930 Medtr5g072090 Medtr5g077130 Medtr5g077570 Medtr5g077750 Medtr5g080630 Medtr5g080680
Medtr5g081460 Medtr5g082950 Medtr5g083490 Medtr5g083750 Medtr5g089820 Medtr5g089900 Medtr5g090420 Medtr5g092020 Medtr5g093980 Medtr5g097910 Medtr6g015350 Medtr6g022020 Medtr6g029200 Medtr6g037550 Medtr6g053210 Medtr6g054960 Medtr6g061610 Medtr6g066240 Medtr6g069570 Medtr6g071925 Medtr6g072290 Medtr6g074870 Medtr6g075040 Medtr6g075280 Medtr6g078950
Medtr6g081320 Medtr6g082420 Medtr6g084550 Medtr6g087770 Medtr6g092220 Medtr6g463330 Medtr6g464330 Medtr6g466060 Medtr7g005720 Medtr7g006790 Medtr7g006800 Medtr7g011663 Medtr7g017900 Medtr7g029350 Medtr7g029420 Medtr7g029425 Medtr7g031470 Medtr7g046960 Medtr7g050690 Medtr7g052380 Medtr7g053520 Medtr7g055873 Medtr7g056137 Medtr7g063010 Medtr7g065160
Medtr7g065890 Medtr7g069785 Medtr7g076250 Medtr7g076350 Medtr7g076620 Medtr7g077420 Medtr7g077940 Medtr7g079280 Medtr7g079480 Medtr7g079540 Medtr7g084880 Medtr7g085440 Medtr7g085445 Medtr7g087090 Medtr7g087250 Medtr7g089780 Medtr7g091380 Medtr7g092190 Medtr7g096220 Medtr7g096330 Medtr7g100335 Medtr7g100990 Medtr7g104320 Medtr7g104900 Medtr7g106320
Medtr7g107700 Medtr7g108180 Medtr7g108250 Medtr7g109600 Medtr7g110310 Medtr7g111350 Medtr7g113720 Medtr7g114640 Medtr7g114700 Medtr7g114730 Medtr7g114960 Medtr7g117445 Medtr7g481620 Medtr8g007495 Medtr8g008680 Medtr8g014910 Medtr8g016150 Medtr8g016520 Medtr8g028835 Medtr8g030920 Medtr8g036260 Medtr8g043430 Medtr8g045935 Medtr8g061280 Medtr8g064300
Medtr8g069915 Medtr8g072340 Medtr8g075510 Medtr8g080380 Medtr8g083520 Medtr8g085220 Medtr8g085280 Medtr8g085750 Medtr8g086410 Medtr8g089695 Medtr8g090220 Medtr8g092580 Medtr8g092675 Medtr8g092890 Medtr8g093750 Medtr8g094980 Medtr8g095580 Medtr8g099765 Medtr8g102160 Medtr8g105200 Medtr8g106640 Medtr8g107210 Medtr8g432540 Medtr8g463610 Medtr8g465520
Medtr8g466560 Medtr8g468780
